Organism: Carica papaya
Source: MapMan bin assignment (PLAZA 5.0)

Genes assigned to this bin (1):
- Cpa.g.sc4.107

MapMan bin: Lipid metabolism > lipid degradation > fatty acid degradation > glyoxylate cycle > malate synthase
Identifier: 5.7.3.6.4
Parent bin: Lipid metabolism > lipid degradation > fatty acid degradation > glyoxylate cycle
